MapMan bin: Cellular respiration > tricarboxylic acid cycle > aconitase
Species: Panicum hallii
Database: MapMan bin assignment (PLAZA 5.0)
Identifier: 2.3.2
Parent bin: Cellular respiration > tricarboxylic acid cycle

Genes assigned to this bin (5):
- Pahal.2G387800
- Pahal.4G226200
- Pahal.6G059400
- Pahal.7G002400
- Pahal.9G613200
